Organism: Lonicera japonica
Source: MapMan bin assignment (PLAZA 5.0)

Genes assigned to this bin (2):
- Lj2A190G49
- Lj2C190T3

MapMan bin: Redox homeostasis > glutathione-based redox regulation > glutathione S-transferase activities > class theta glutathione S-transferase
Identifier: 10.3.3.2
Parent bin: Redox homeostasis > glutathione-based redox regulation > glutathione S-transferase activities
